AMP biosynthesis via de novo pathway in Xylaria grammica

Class: Purine metabolism. Proteins placed by automatic annotation (unreviewed entries).

Sub-pathway: AMP from IMP
Step 1 of 2: adenylosuccinate synthase (EC 6.3.4.4). Genes: EKO27_g7240 (A0A439D0N8), EKO27_g4910 (A0A439D721), EKO27_g1026 (A0A439DI95)
  IMP + L-aspartate + GTP = N(6)-(1,2-dicarboxyethyl)-AMP + GDP + phosphate + 2 H(+) [RHEA:15753]
Step 2 of 2: adenylosuccinate lyase (EC 4.3.2.2). Genes: EKO27_g8786 (A0A439CWB8)
  (2S)-2-[5-amino-1-(5-phospho-beta-D-ribosyl)imidazole-4-carboxamido]succinate = 5-amino-1-(5-phospho-beta-D-ribosyl)imidazole-4-carboxamide + fumarate [RHEA:23920]
  N(6)-(1,2-dicarboxyethyl)-AMP = fumarate + AMP [RHEA:16853]
